S-adenosyl-L-methionine biosynthesis in Agreia pratensis

Class: Amino-acid biosynthesis. Proteins placed by automatic annotation (unreviewed entries).

Sub-pathway: S-adenosyl-L-methionine from L-methionine
Step 1 of 1: methionine adenosyltransferase (EC 2.5.1.6). Genes: metK (SAMN06296010_2343, A0A1X7KBZ7)
  L-methionine + ATP + H2O = S-adenosyl-L-methionine + phosphate + diphosphate [RHEA:21080]
